Cyanoamino acid metabolism in Alteromonas macleodii (strain DSM 17117 / Deep ecotype)
Subsystem of Path2Models BMID000000141289, a genome-scale metabolic model of Alteromonas macleodii (strain DSM 17117 / Deep ecotype). It holds 12 reactions and 12 genes.
The model assigns no subsystems; reactions are grouped by the KEGG pathway of their KEGG reaction, so a group may be only a fragment of its pathway. Arrows are two-way because the pipeline did not curate directions.

- (6R)-5,10-methylenetetrahydrofolate + H2O + glycine ⇌ L-serine + (6S)-5,6,7,8-tetrahydrofolate in the intracellular. 5,10-Methylenetetrahydrofolate:glycine hydroxymethyltransferase (EC 2.1.2.1), encoded by MADE_1005185 or MADE_1012460 or MADE_1014435. KEGG R00945.
- H(+) + 2 H2O + alpha-aminopropionitrile ⇌ NH4(+) + alanine in the intracellular. alpha-Aminopropiononitrile aminohydrolase (EC 3.5.5.1), encoded by MADE_1001325. KEGG R03542.
- 2 H2O + gamma-Amino-gamma-cyanobutanoate ⇌ NH4(+) + glutamate(1-) in the intracellular. gamma-Amino-gamma-cyanobutanoate aminohydrolase (EC 3.5.5.1), encoded by MADE_1001325. KEGG R01887.
- H(+) + diphosphate(3-) + AMP + L-asparagine zwitterion ⇌ NH4(+) + ATP + L-aspartate(1-) in the intracellular. L-aspartate:ammonia ligase (AMP-forming) (EC 6.3.1.1, 6.3.5.4), encoded by MADE_1006695 or MADE_1013170. KEGG R00483.
- NH4(+) + L-aspartate(1-) ⇌ L-asparagine zwitterion + H2O in the intracellular. L-Asparagine amidohydrolase (EC 3.5.1.1, 3.5.1.38, 3.5.5.4), encoded by MADE_1006695 or MADE_1013170. KEGG R00485.
- H2O + gamma-Glutamyl-beta-cyanoalanine ⇌ H(+) + 3-cyano-L-alaninate + L-glutamate in the intracellular. (5-Glutamyl)-peptide:amino-acid 5-glutamyltransferase (EC 2.3.2.2), encoded by MADE_1002430 or MADE_1002955 or MADE_1008030 or MADE_1011090. KEGG R03970.
- H2O + gamma-glutamyl-beta-aminopropiononitrile ⇌ β-aminopropionitrile + L-glutamate in the intracellular. gamma-Glutamyl-beta-aminopropiononitrile amidohydrolase (EC 2.3.2.2), encoded by MADE_1002430 or MADE_1002955 or MADE_1008030 or MADE_1011090. KEGG R03971.
- H2O + linamarin ⇌ beta-D-glucose + 2-hydroxy-2-methylpropanenitrile in the intracellular. RXN-5341.c (EC 3.2.1.21), encoded by MADE_1019030 or MADE_1019040. KEGG R10040.
- beta-D-glucose + (2R)-2-hydroxy-2-methylbutanenitrile ⇌ lotaustralin + H2O in the intracellular. RXN-9674.c (EC 3.2.1.21), encoded by MADE_1019030 or MADE_1019040. KEGG R10039.
- H2O + dhurrin ⇌ beta-D-glucose + (S)-4-hydroxymandelonitrile in the intracellular. RXN-9588.c (EC 3.2.1.-, 3.2.1.21), encoded by MADE_1019030 or MADE_1019040. KEGG R10035.
- H2O + (R)-amygdalin ⇌ (R)-prunasin + D-glucopyranose in the intracellular. amygdalin beta-glucosidase (EC 3.2.1.117, 3.2.1.21), encoded by MADE_1019030 or MADE_1019040. KEGG R02985.
- H2O + (R)-prunasin ⇌ mandelonitrile + D-glucopyranose in the intracellular. (R)-Prunasin beta-D-glucohydrolase (EC 3.2.1.118, 3.2.1.21), encoded by MADE_1019030 or MADE_1019040. KEGG R02558.